Organism: Fusarium gaditjirri. Proteins placed by automatic annotation (unreviewed entries).

Member: glycogen(starch) synthase (EC 2.4.1.11). Genes: FGADI_4512 (A0A8H4TCU0)
  [(1->4)-alpha-D-glucosyl](n) + UDP-alpha-D-glucose = [(1->4)-alpha-D-glucosyl](n+1) + UDP + H(+) [RHEA:18549]
Other members. Genes: FGADI_6438 (A0A8H4WWX8)

Pathway: glycogen biosynthesis (glycan biosynthesis) in Fusarium gaditjirri.
